Glycerophospholipid metabolism - Pseudolysobacter antarcticus
KEGG pathway xbc00564
Organism: Pseudolysobacter antarcticus (Prokaryotes > Bacteria > other Gammaproteobacteria > Pseudolysobacter)
The steps and any description are KEGG's general ones. This genome's genes are matched to them by orthology.
Only part of this genome's gene assignments is listed here.
Class: Metabolism > Lipid metabolism

## Phosphatidylcholine (PC) biosynthesis, PE => PC (module M00091, complete in this genome)
(1) Phosphatidylethanolamine => Phosphatidyl-N-methylethanolamine. S-Adenosyl-L-methionine + Phosphatidylethanolamine <=> S-Adenosyl-L-homocysteine + Phosphatidyl-N-methylethanolamine (R02056, EC 2.1.1.17). Catalysed by phosphatidylethanolamine/phosphatidyl-N-methylethanolamine N-methyltransferase: ELE36_06835.
(2) Phosphatidyl-N-methylethanolamine => Phosphatidyl-N-dimethylethanolamine. S-Adenosyl-L-methionine + Phosphatidyl-N-methylethanolamine <=> S-Adenosyl-L-homocysteine + Phosphatidyl-N-dimethylethanolamine (R03424, EC 2.1.1.71). Catalysed by phosphatidylethanolamine/phosphatidyl-N-methylethanolamine N-methyltransferase: ELE36_06835.
(3) Phosphatidyl-N-dimethylethanolamine => Phosphatidylcholine. S-Adenosyl-L-methionine + Phosphatidyl-N-dimethylethanolamine <=> S-Adenosyl-L-homocysteine + Phosphatidylcholine (R01320, EC 2.1.1.71). Catalysed by phosphatidylethanolamine/phosphatidyl-N-methylethanolamine N-methyltransferase: ELE36_06835.

## Phosphatidylethanolamine (PE) biosynthesis, PA => PS => PE (module M00093, complete in this genome)
(1) Phosphatidate => CDP-diacylglycerol. CTP + Phosphatidate <=> Diphosphate + CDP-diacylglycerol (R01799, EC 2.7.7.41). Catalysed by phosphatidate cytidylyltransferase: ELE36_14545, ELE36_18750.
(2) CDP-diacylglycerol => Phosphatidylserine. CDP-diacylglycerol + L-Serine <=> CMP + Phosphatidylserine (R01800, EC 2.7.8.8). Catalysed by CDP-diacylglycerol---serine O-phosphatidyltransferase: pssA (ELE36_16490), pssA (ELE36_18195).
(3) Phosphatidylserine => Phosphatidylethanolamine. Phosphatidylserine <=> Phosphatidylethanolamine + CO2 (R02055, EC 4.1.1.65). Catalysed by phosphatidylserine decarboxylase: psd (ELE36_14060).

## Further reactions
  1,2-Diacyl-sn-glycerol => Phosphatidate. ATP + 1,2-Diacyl-sn-glycerol <=> ADP + Phosphatidate (R02240, EC 2.7.1.107). Catalysed by diacylglycerol kinase (ATP): ELE36_05775.
  Phosphatidylcholine => Choline phosphate + 1,2-Diacyl-sn-glycerol. Phosphatidylcholine + H2O <=> 1,2-Diacyl-sn-glycerol + Choline phosphate (R01312, EC 3.1.4.3). Catalysed by phospholipase C: ELE36_05980.
  Phosphatidylcholine => 1-Acyl-sn-glycero-3-phosphocholine. Phosphatidylcholine + H2O <=> 1-Acyl-sn-glycero-3-phosphocholine + Fatty acid (R01315, EC 3.1.1.4). Catalysed by phospholipase A1/A2: ELE36_10725.
  Phosphatidylcholine => 2-Acyl-sn-glycero-3-phosphocholine. Phosphatidylcholine + H2O <=> 2-Acyl-sn-glycero-3-phosphocholine + Fatty acid (R01316, EC 3.1.1.32). Catalysed by phospholipase A1/A2: ELE36_10725.
  sn-Glycerol 3-phosphate <=> Glycerone phosphate. sn-Glycerol 3-phosphate + NAD+ <=> Glycerone phosphate + NADH + H+ (R00842, EC 1.1.1.94). Catalysed by glycerol-3-phosphate dehydrogenase (NAD(P)+): ELE36_00925.
  sn-Glycerol 3-phosphate <=> Glycerone phosphate. sn-Glycerol 3-phosphate + NADP+ <=> Glycerone phosphate + NADPH + H+ (R00844, EC 1.1.1.94). Catalysed by glycerol-3-phosphate dehydrogenase (NAD(P)+): ELE36_00925.
  sn-Glycerol 3-phosphate => 1-Acyl-sn-glycerol 3-phosphate. sn-Glycerol 3-phosphate + Acyl-CoA <=> 1-Acyl-sn-glycerol 3-phosphate + CoA (R00851, EC 2.3.1.15). Catalysed by glycerol-3-phosphate O-acyltransferase: plsB (ELE36_00410).
  sn-Glycerol 3-phosphate => 1-Acyl-sn-glycerol 3-phosphate. Acyl phosphate + sn-Glycerol 3-phosphate <=> 1-Acyl-sn-glycerol 3-phosphate + Orthophosphate (R12241, EC 2.3.1.275). Catalysed by acyl phosphate:glycerol-3-phosphate acyltransferase: plsY (ELE36_03335).
  Phosphatidylserine => 2-Acyl-sn-glycero-3-phosphoserine. Phosphatidylserine + H2O <=> 2-Acyl-sn-glycero-3-phosphoserine + Fatty acid (R04034, EC 3.1.1.32). Catalysed by phospholipase A1/A2: ELE36_10725.
  Phosphatidylethanolamine => Ethanolamine phosphate + 1,2-Diacyl-sn-glycerol. Phosphatidylethanolamine + H2O <=> 1,2-Diacyl-sn-glycerol + Ethanolamine phosphate (R02052, EC 3.1.4.3). Catalysed by phospholipase C: ELE36_05980.
  Phosphatidylethanolamine => 1-Acyl-sn-glycero-3-phosphoethanolamine. Phosphatidylethanolamine + H2O <=> 1-Acyl-sn-glycero-3-phosphoethanolamine + Fatty acid (R02053, EC 3.1.1.4). Catalysed by phospholipase A1/A2: ELE36_10725.
  Phosphatidylethanolamine => 2-Acyl-sn-glycero-3-phosphoethanolamine. Phosphatidylethanolamine + H2O <=> 2-Acyl-sn-glycero-3-phosphoethanolamine + Fatty acid (R02054, EC 3.1.1.32). Catalysed by phospholipase A1/A2: ELE36_10725.
  CDP-diacylglycerol => Phosphatidylglycerophosphate. CDP-diacylglycerol + sn-Glycerol 3-phosphate <=> CMP + Phosphatidylglycerophosphate (R01801, EC 2.7.8.5). Catalysed by CDP-diacylglycerol---glycerol-3-phosphate 3-phosphatidyltransferase: pgsA (ELE36_08795).
  Phosphatidylglycerophosphate => Phosphatidylglycerol. Phosphatidylglycerophosphate + H2O <=> Phosphatidylglycerol + Orthophosphate (R02029, EC 3.1.3.27). Catalysed by phosphatidylglycerophosphatase A: ELE36_03620.
  Phosphatidylglycerol => 1,2-Diacyl-sn-glycerol + 1,2-Diacyl-sn-glycerol. Phosphatidylglycerol + H2O <=> 1,2-Diacyl-sn-glycerol + sn-Glycerol 3-phosphate (R02027, EC 3.1.4.3). Catalysed by phospholipase C: ELE36_05980.
  CDP-diacylglycerol + Phosphatidylglycerol => Cardiolipin. Phosphatidylglycerol + CDP-diacylglycerol <=> Cardiolipin + CMP (R02030, EC 2.7.8.41). Catalysed by cardiolipin synthase (CMP-forming): ELE36_04295.

## Modules complete in this genome
  Phosphatidylcholine (PC) biosynthesis, PE => PC (M00091)
  Phosphatidylethanolamine (PE) biosynthesis, PA => PS => PE (M00093)
